Pathway: Lysosome - Cardiocondyla obscurior
KEGG pathway cobs04142
Organism: Cardiocondyla obscurior (Eukaryotes > Animals > Insects > Hymenoptera)
The steps and any description are KEGG's general ones. This genome's genes are matched to them by orthology.
Only part of this genome's gene assignments is listed here.
Class: Cellular Processes > Transport and catabolism

[Genes]
Fab1 (139106008): 1-phosphatidylinositol-3-phosphate 5-kinase [K00921; EC 2.7.1.150]
Ppt2 (139105061): palmitoyl-protein thioesterase [K01074; EC 3.1.2.22]
Ppt1 (139108957): palmitoyl-protein thioesterase [K01074; EC 3.1.2.22]
Ids (139111110): iduronate 2-sulfatase [K01136; EC 3.1.6.13]
139104099: N-acetylglucosamine-6-sulfatase [K01137; EC 3.1.6.14]
Dnaseii (139108477): deoxyribonuclease II [K01158; EC 3.1.22.1]
Beta-man (139110367): beta-mannosidase [K01192; EC 3.2.1.25]
139111277: beta-glucuronidase [K01195; EC 3.2.1.31]
139103605: hyaluronoglucosaminidase [K01197; EC 3.2.1.35]
139101554: lysosomal acid glucosylceramidase-like isoform X1 [K01201; EC 3.2.1.45]
139106861: alpha-N-acetylgalactosaminidase [K01204; EC 3.2.1.49]
Naglu (139113801): alpha-N-acetylglucosaminidase [K01205; EC 3.2.1.50]
Fuca (139110015): alpha-L-fucosidase [K01206; EC 3.2.1.51]
Ctsl1 (139101802): cathepsin L [K01365; EC 3.4.22.15]
139107405: cathepsin D [K01379; EC 3.4.23.5]
Cathd (139107898): cathepsin D [K01379; EC 3.4.23.5]
139101518: N4-(beta-N-acetylglucosaminyl)-L-asparaginase [K01444; EC 3.5.1.26]
Sgsh (139109366): N-sulfoglucosamine sulfohydrolase [K01565; EC 3.10.1.1]
Vhasfd (139113538): V-type H+-transporting ATPase subunit H [K02144]
139113730: V-type H+-transporting ATPase subunit A [K02145; EC 7.1.2.2]
Vhaac39-1 (139103397): V-type H+-transporting ATPase subunit d [K02146]
Vha55 (139106753): V-type H+-transporting ATPase subunit B [K02147]
Vha44 (139109185): V-type H+-transporting ATPase subunit C [K02148]
139106881: V-type H+-transporting ATPase subunit D [K02149]
Vha36-1 (139113463): V-type H+-transporting ATPase subunit D [K02149]
Vha26 (139104645): V-type H+-transporting ATPase subunit E [K02150]
Vha14-1 (139105235): V-type H+-transporting ATPase subunit F [K02151]
Vha13 (139101889): V-type H+-transporting ATPase subunit G [K02152]
139112113: V-type H+-transporting ATPase subunit e [K02153]
Vha100-2 (139103634): V-type H+-transporting ATPase subunit a [K02154]
Vha100-1 (139113654): V-type H+-transporting ATPase subunit a [K02154]
Vha16 (139106356): V-type H+-transporting ATPase 16kDa proteolipid subunit [K02155]
139113118: V-type H+-transporting ATPase 21kDa proteolipid subunit [K03661]
139108036: V-type H+-transporting ATPase S1 subunit [K03662]
Lamtor3 (139112330): ragulator complex protein LAMTOR3 [K04370]
Chc (139107887): clathrin heavy chain [K04646]
Clc-b (139108096): chloride channel 7 [K05016]
139102812: ATP-binding cassette, subfamily A (ABC1), member 5 [K05648]
139110517: lysophospholipase III [K06129; EC 3.1.1.5]
139108759: CD63 antigen [K06497]
139108889: CD63 antigen-like [K06497]
Lamp1 (139101164): lysosomal-associated membrane protein 1/2 [K06528]
Lerp (139106093): insulin-like growth factor 2 receptor [K06564]
Tor (139103879): serine/threonine-protein kinase mTOR [K07203; EC 2.7.11.1]
Raptor (139113458): regulatory associated protein of mTOR [K07204]
Rab7 (139106974): Ras-related protein Rab-7A [K07897; EC 3.6.5.2]
Arl8 (139112567): ADP-ribosylation factor-like protein 8 [K07955]
Gnptab (139103571): UDP-N-acetylglucosamine-lysosomal-enzyme [K08239; EC 2.7.8.17]
Lst8 (139107642): target of rapamycin complex subunit LST8 [K08266]
Blos4 (139101611): biogenesis of lysosome-related organelles complex 1 subunit 4 [K08366]
Syx17 (139105712): syntaxin 17 [K08491]
Snap29 (139109397): synaptosomal-associated protein 29 [K08509]
Mitf (139103072): microphthalmia-associated transcription factor [K09455]
139109540: cation-dependent mannose-6-phosphate receptor [K10089]
139105956: heparan-alpha-glucosaminide N-acetyltransferase [K10532; EC 2.3.1.78]
Ap-2alpha (139107079): AP-2 complex subunit alpha [K11824]
Ap-2mu (139111832): AP-2 complex subunit mu-1 [K11826]
Ap-2sigma (139112325): AP-2 complex subunit sigma-1 [K11827]
Picot (139101157): MFS transporter, ACS family, solute carrier family 17 (sodium-dependent inorganic phosphate cotransporter), member 5 [K12301]
Mfs10 (139104475): MFS transporter, ACS family, solute carrier family 17 (sodium-dependent inorganic phosphate cotransporter), member 5 [K12301]
139108258: MFS transporter, ACS family, solute carrier family 17 (sodium-dependent inorganic phosphate cotransporter), member 5 [K12301]
Cln7 (139105009): MFS transporter, DHA1 family, ceroid-lipofuscinosis neuronal protein 7 [K12307]
139107373: beta-galactosidase [K12309; EC 3.2.1.23]
Lmanii (139109258): lysosomal alpha-mannosidase [K12311; EC 3.2.1.24]
139104596: lysosomal alpha-glucosidase [K12316; EC 3.2.1.20]
139101684: sphingomyelin phosphodiesterase [K12350; EC 3.1.4.12]
139101517: hexosaminidase [K12373; EC 3.2.1.52]
Hexo1 (139109860): hexosaminidase [K12373; EC 3.2.1.52]
Sap-r (139106080): saposin [K12382]
139104448: cystinosin [K12386]
Ctns (139104458): cystinosin [K12386]
Cln3 (139108606): battenin [K12389]
Ap-1gamma (139109904): AP-1 complex subunit gamma-1 [K12391]
Ap-1-2beta (139103637): AP-1 complex subunit beta-1 [K12392]
Ap-1mu (139108729): AP-1 complex subunit mu [K12393]
Ap-1sigma (139102095): AP-1 complex subunit sigma 1/2 [K12394]
Garnet (139103922): AP-3 complex subunit delta [K12396]
Rb (139104022): AP-3 complex subunit beta [K12397]
Or (139103767): AP-3 complex subunit sigma [K12399]
Gga (139107637): ADP-ribosylation factor-binding protein GGA [K12404]
139101219: NPC intracellular cholesterol transporter 2 homolog a-like [K13443]
139102018: proton-coupled amino acid transporter-like protein pathetic [K14209]
139102977: neutral amino acid uniporter 4 [K14209]
139113363: solute carrier family 38 (sodium-coupled neutral amino acid transporter), member 9 [K14995]
Ent1 (139106990): solute carrier family 29 (equilibrative nucleoside transporter), member 1/2/3 [K15014]
Pras40 (139101859): proline-rich AKT1 substrate 1 [K16184]
Raga-b (139112110): Ras-related GTP-binding protein A/B [K16185]
Ragc-d (139110490): Ras-related GTP-binding protein C/D [K16186]
Lamtor5 (139106390): ragulator complex protein LAMTOR5 [K16344]
Blos2 (139108051): biogenesis of lysosome-related organelles complex 1 subunit 2 [K16750]
Tpcn1 (139104032): two pore calcium channel protein 1 [K16896]
Vps26 (139107605): vacuolar protein sorting-associated protein 26A/B [K18466]
Vps29 (139113469): vacuolar protein sorting-associated protein 29 [K18467]
139109549: vacuolar protein sorting-associated protein 35 [K18468]
Spg11 (139105288): spatacsin [K19026]
Sptz (139111449): zinc finger FYVE domain-containing protein 26 [K19027]
139108117: lipopolysaccharide-induced tumor necrosis factor-alpha factor homolog [K19363]
Vps13 (139104374): vacuolar protein sorting-associated protein 13A/C [K19525]
139111032: vacuolar protein sorting-associated protein 13A/C [K19525]
Snapin (139105098): SNARE-associated protein Snapin [K20002]
139106802: oxysterol-binding protein-related protein 1/2 [K20174]
Vps11 (139101641): vacuolar protein sorting-associated protein 11 [K20179]
139113070: vacuolar protein sorting-associated protein 11 [K20179]
Dor (139105868): vacuolar protein sorting-associated protein 18 [K20181]
Car (139106400): vacuolar protein sorting-associated protein 33A [K20182]
Vps39 (139104943): Vam6/Vps39-like protein vacuolar protein sorting-associated protein 39 [K20183]
139102861: vacuolar protein sorting-associated protein 41 homolog [K20184]
Blos1 (139101469): biogenesis of lysosome-related organelles complex 1 subunit 1 [K20185]
Pldn (139109570): biogenesis of lysosome-related organelles complex 1 subunit 6 [K20188]
Dysb (139110926): dysbindin [K20189]
Lamtor1 (139107679): ragulator complex protein LAMTOR1 [K20397]
Lamtor2 (139103384): ragulator complex protein LAMTOR2 [K20398]
Lamtor4 (139103152): ragulator complex protein LAMTOR4 [K20399]
Tti1 (139104694): TELO2-interacting protein 1 [K20403]
Osbp (139104652): oxysterol-binding protein 1 [K20456]
139111136: KxDL motif-containing protein 1 [K20818]
Borcs5 (139105230): BLOC-1 related complex subunit 5 [K20819]
Borcs6 (139111448): BLOC-1 related complex subunit 6 [K20820]
Borcs7 (139102300): BLOC-1 related complex subunit 7 [K20821]
139102367: BLOC-1 related complex subunit 8 [K20822]
Mvl (139112173): natural resistance-associated macrophage protein 2 [K21398]
Fig4 (139111341): phosphatidylinositol 3,5-bisphosphate 5-phosphatase [K22913; EC 3.1.3.-]
Plekhm1 (139107083): pleckstrin homology domain-containing family M member 1 [K23282]
Rbcn-3a (139104971): rabconnectin-3a [K24155]
Rogdi (139110109): protein rogdi [K24628]
Rbcn-3b (139108901): rabconnectin-3b [K24738]
Mtd (139110630): nuclear receptor coactivator 7 [K25442]
Anchor (139111563): lysosomal cholesterol signaling protein [K28455]
